D-glucarate degradation in Rhizobium freirei PRF 81

Class: Carbohydrate acid metabolism. Proteins placed by automatic annotation (unreviewed entries).

Sub-pathway: 2,5-dioxopentanoate from D-glucarate
Step 2 of 2: 5-dehydro-4-deoxyglucarate dehydratase (EC 4.2.1.41). Genes: RHSP_82611 (N6U5W2)
  5-dehydro-4-deoxy-D-glucarate + H(+) = 2,5-dioxopentanoate + CO2 + H2O [RHEA:24608]
